Organism: Phaseolus vulgaris
Source: CommonbeanCyc enzyme list, placed on PMN pathways by enzyme name (computationally predicted pathway/genome database)

Reaction steps:
1. a (1→4)-β-D-xylan + n H2O => n (1->4)-β-D-xylan oligosaccharide (EC 3.2.1.8)
   enzyme: endo-1,4-beta-xylanase, encoded by Phvul.007G045900, Phvul.009G120500, Phvul.011G166600, Phvul.009G075400, Phvul.001G032400, Phvul.001G032300, Phvul.003G114700, Phvul.011G033100, Phvul.007G045400, Phvul.007G045500
2. a (1->4)-β-D-xylan oligosaccharide + n H2O => n β-D-xylopyranose (EC 3.2.1.37)
   no enzyme is linked to this step in the database

Genes (10): Phvul.007G045900, Phvul.009G120500, Phvul.011G166600, Phvul.009G075400, Phvul.001G032400, Phvul.001G032300, Phvul.003G114700, Phvul.011G033100, Phvul.007G045400, Phvul.007G045500

The pathway described above is: (1,4)-β-D-xylan degradation

Identifier: PWY-6717
Pathway class: Glycan Degradation; Xylan Degradation
Evidence in the reference record: computational

Summary (from the reference record of this pathway):
Xylan is found in the cell walls of plants and some green and red algae, and is the major constituent of hemicellulose. By far the more common type of xylan is a (1→4)-β-D-xylan, a linear polymer of β-D-xylopyranose residues linked by (1→4) glycosidic bonds. This polysaccharide backbone is often decorated by additional sugars, forming complex polymers such as arabinoxylan and glucuronoxylan. Arabinoxylans have been identified in wheat, rye, barley, oat, rice, sorghum, as well as in some other plants: pangola grass, bamboo shoots and rye grass. Glucuronoxylans and glucuronoarabinoxylans are located mainly in the secondary wall and function as an adhesive by forming covalent and non-covalent bonds with lignin, cellulose and other polymers essential to the integrity of the cell wall. Angiosperm (hardwood) glucuronoxylans also have a high rate of substitution (70–80%) by acetyl groups, at position 2 and/or 3 of the β-D-xylopyranosyl The degradation of cell wall is immensely important in industrial production as a supplement in animal feed, food and beverages, textiles, bleaching and production of biofuels. The main enzymes involved in xylan degradation are the xylanases. These enzymes are produced mainly by microorganisms that break down plant cell walls, but are also present in marine algae, protozoans, crustaceans, insects, snails and seeds of land plants [PMID 9118232]. The principle source of xylanases for the industry are filamentous fungi, since they secrete these enzymes into the medium and their xylanase levels are very high [PMID 15944805]. In recent years there has been a focus on xylanases from extremophiles that can withstand high temperatures and extreme pH found during industrial processes [PMID 21120468]. Due to the complex structure of xylan polymers, degradation requires a number of different types of enzymes working in tandem. These include endoxylanases (EC 3.2.1.8, endo-1,4-β-xylanase; EC 3.2.1.136, glucuronoarabinoxylan endo-1,4-β-xylanase), β-xylosidases (EC 3.2.1.156, oligosaccharide reducing-end xylanase; EC 3.2.1.37, xylan 1,4-β-xylosidase), ferulate esterases (EC 3.1.1.73), acetylxylan esterases (EC 3.1.1.72), α-glucuronidases (EC 3.2.1.139), arabinases (EC 3.2.1.99 and arabinofuranosidases (EC 3.2.1.55).
